Organism: Sulfurisoma sediminicola. Proteins placed by automatic annotation (unreviewed entries).

Sub-pathway: pyridoxine 5'-phosphate from D-erythrose 4-phosphate
Step 3 of 5: phosphoserine transaminase (EC 2.6.1.52). Genes: serC (DFR35_1428, A0A497XCV8)
  4-(phosphooxy)-L-threonine + 2-oxoglutarate = (R)-3-hydroxy-2-oxo-4-phosphooxybutanoate + L-glutamate [RHEA:16573]
  O-phospho-L-serine + 2-oxoglutarate = 3-phosphooxypyruvate + L-glutamate [RHEA:14329]
Step 4 of 5: 4-hydroxythreonine-4-phosphate dehydrogenase (EC 1.1.1.262). Genes: pdxA (DFR35_0274, A0A497XK22)
  4-(phosphooxy)-L-threonine + NAD(+) = 3-amino-2-oxopropyl phosphate + CO2 + NADH [RHEA:32275]
Step 5 of 5: pyridoxine 5'-phosphate synthase (EC 2.6.99.2). Genes: pdxJ (DFR35_1634, A0A497XDD2)
  3-amino-2-oxopropyl phosphate + 1-deoxy-D-xylulose 5-phosphate = pyridoxine 5'-phosphate + phosphate + 2 H2O + H(+) [RHEA:15265]

Pathway: pyridoxine 5'-phosphate biosynthesis (cofactor biosynthesis) in Sulfurisoma sediminicola.
